Organism: Celeribacter persicus. Proteins placed by automatic annotation (unreviewed entries).

Sub-pathway: sulfite from sulfate
Step 1 of 3: sulfate adenylyltransferase (EC 2.7.7.4). Genes: cysD (C8N42_13313, A0A2T5H3S6)
  sulfate + ATP + H(+) = adenosine 5'-phosphosulfate + diphosphate [RHEA:18133]
Step 1 of 3: sulfate adenylyltransferase (EC 2.7.7.4); adenylyl-sulfate kinase (EC 2.7.1.25). Genes: cysN (C8N42_13314, A0A2T5H409), cysC (C8N42_101231, A0A2T5HVT3)
  sulfate + ATP + H(+) = adenosine 5'-phosphosulfate + diphosphate [RHEA:18133]
  adenosine 5'-phosphosulfate + ATP = 3'-phosphoadenylyl sulfate + ADP + H(+) [RHEA:24152]

Pathway: hydrogen sulfide biosynthesis (sulfur metabolism) in Celeribacter persicus.
